Pathway: Xylene degradation - Rummeliibacillus stabekisii
KEGG pathway rst00622
Organism: Rummeliibacillus stabekisii (Prokaryotes > Bacteria > Bacilli > Rummeliibacillus)
Derived from the reference map by orthology, which does not show that the pathway is active here.
Only part of this genome's gene assignments is listed here.
Class: Metabolism > Xenobiotics biodegradation and metabolism

## Reactions
- 4-Methylbenzyl alcohol => p-Tolualdehyde. 4-Methylbenzyl alcohol + NAD+ <=> p-Tolualdehyde + NADH + H+ (R05282, EC 1.1.1.90). Catalysed by aryl-alcohol dehydrogenase: ATY39_12235.
- 2-Methylbenzyl alcohol => 2-Methylbenzaldehyde. 2-Methylbenzyl alcohol + NAD+ <=> 2-Methylbenzaldehyde + NADH + H+ (R05348, EC 1.1.1.90). Catalysed by aryl-alcohol dehydrogenase: ATY39_12235.
- 3-Methylbenzyl alcohol => 3-Methylbenzaldehyde. 3-Methylbenzyl alcohol + NAD+ <=> 3-Methylbenzaldehyde + NADH + H+ (R05347, EC 1.1.1.90). Catalysed by aryl-alcohol dehydrogenase: ATY39_12235.
- 4-Methylcatechol => 2-Hydroxy-5-methyl-cis,cis-muconic semialdehyde. 4-Methylcatechol + Oxygen <=> 2-Hydroxy-5-methyl-cis,cis-muconic semialdehyde (R05295, EC 1.13.11.2). Catalysed by catechol 2,3-dioxygenase: ATY39_13315.
- 2-Hydroxy-5-methyl-cis,cis-muconate <=> 2-Oxo-5-methyl-cis-muconate (R05389, EC 5.3.2.6). Catalysed by 4-oxalocrotonate tautomerase: ATY39_16605.
- 2,3-Dihydroxytoluene => 2-Hydroxy-6-keto-2,4-heptadienoate. 2,3-Dihydroxytoluene + Oxygen <=> 2-Hydroxy-6-keto-2,4-heptadienoate (R04089, EC 1.13.11.2). Catalysed by catechol 2,3-dioxygenase: ATY39_13315.
